# Efferocytosis - Bombyx mori (domestic silkworm)
KEGG pathway bmor04148
Organism: Bombyx mori (domestic silkworm) (Eukaryotes > Animals > Insects > Lepidoptera)
Derived from the reference map by orthology, which does not show that the pathway is active here.
Class: Cellular Processes > Transport and catabolism

Interactions and regulation (reference wiring, genes placed by orthology)
* Key: -> activation, -| inhibition, => induced expression, =| repressed expression, --- binding, -+- dissociation, ..> indirect effect, -/- lost interaction, ... state change.
* 101743796 [ANO4] ... Phosphatidylserine
* 101740188 [XKR4_6_7] ... Phosphatidylserine
* ATP8A/101744168 [ATP11] --- CDC50
* ATP8A/101744168 [ATP11] ... Phosphatidylserine
* Crt --- LRP1
* LRP1 --- ced-6
* ced-6 -> RhoL/Mtl/101736734 [RAC1]
* drpr --- ced-6
* hop phosphorylates rl
* Dsor1 phosphorylates rl
* rl => SERCA (indirect effect)
* SERCA -| CaMKII (indirect effect)
* CaMKII phosphorylates P38mapk
* P38mapk phosphorylates MAPk-Ak2
* Crk -> mbc (binding/association)
* mbc -> RhoL/Mtl/101736734 [RAC1]
* Ced-12 --- mbc
* Rab5 --- Vps8 group (Vps8, Vps11, Vps16A, dor, car)
* 101740325 [DUSP2S] -| rl
* Vps11 group (Vps11, Vps16A, dor, car, Vps39, lt) --- Rab7

Genes
* Caspase1 (692604): caspase-1 [K04397; EC 3.4.22.60]
* ICE (692735): ICE protein [K04397; EC 3.4.22.60]
* 101742466: sphingosine kinase 1 [K04718; EC 2.7.1.91]
* iPLA2-VIA (101741228): 85/88 kDa calcium-independent phospholipase A2 [K16343; EC 3.1.1.4]
* Tace (101742406): ADAM 17-like protease [K06059; EC 3.4.24.86]
* 101747087: uncharacterized protein LOC101747087 [K06704; EC 3.4.24.81]
* kuz (101745975): disintegrin and metalloproteinase domain-containing protein 10 [K06704; EC 3.4.24.81]
* 110385458: disintegrin and metalloproteinase domain-containing protein 10 [K06704; EC 3.4.24.81]
* 101739525: hypoxia-inducible factor 1-alpha isoform X1 [K08268]
* tgo (101735564): aryl hydrocarbon receptor nuclear translocator homolog isoform X3 [K09097]
* hop (101746320): tyrosine-protein kinase hopscotch isoform X1 [K04447; EC 2.7.10.2]
* rl (692466): extracellular regulated MAP kinase [K04371; EC 2.7.11.24]
* Dsor1 (692467): MAP kinse-ERK kinase [K04368; EC 2.7.12.2]
* CrebB (692871): cAMP responsive element binding protein [K05870]
* SERCA (100302733): sarco/endoplasmic reticulum calcium ATPase [K05853; EC 7.2.2.10]
* CaMKII (100462731): Ca2 /calmodulin-dependent protein kinase II [K04515; EC 2.7.11.17]
* P38mapk (692545): p38 map kinase [K04441; EC 2.7.11.24]
* MAPk-Ak2 (101742228): MAP kinase-activated protein kinase 2 isoform X4 [K04443; EC 2.7.11.1]
* 101740325: dual specificity protein phosphatase Mpk3 isoform X1 [K04459; EC 3.1.3.16, 3.1.3.48]
* 101743796: anoctamin-4 isoform X2 [K19499]
* 101740188: XK-related protein 6 [K26811]
* ATP8A (101746988): probable phospholipid-transporting ATPase IA isoform X2 [K14802; EC 7.6.2.1]
* 101744168: probable phospholipid-transporting ATPase IF isoform X1 [K26934; EC 7.6.2.1]
* CDC50 (101735519): cell cycle control protein 50A [K26935]
* Fak (101745942): focal adhesion kinase 1 isoform X1 [K05725; EC 2.7.10.2]
* Crk (101745959): adapter molecule Crk isoform X2 [K04438]
* Ced-12 (101735886): engulfment and cell motility protein 1 [K12366]
* mbc (101746084): dedicator of cytokinesis protein 1 isoform X1 [K13708]
* RhoL (101746381): ras-like GTP-binding protein RhoL [K04392]
* Mtl (101739651): ras-related C3 botulinum toxin substrate 1 [K04392]
* 101736734: ras-related protein Rac1 [K04392]
* Crt (692629): calreticulin precursor [K08057]
* LRP1 (101739226): low-density lipoprotein receptor-related protein 1 isoform X1 [K04550]
* drpr (101745609): protein draper isoform X1 [K24068]
* ced-6 (100415789): ced-6 protein [K23285]
* Rab5 (733058): small GTP binding protein RAB5 [K07888]
* Vps8 (101736109): vacuolar protein sorting-associated protein 8 homolog [K20178]
* Vps11 (101740705): vacuolar protein sorting-associated protein 11 homolog [K20179]
* Vps16A (101738269): vacuolar protein sorting-associated protein 16 homolog [K20180]
* dor (101740612): vacuolar protein sorting-associated protein 18 homolog isoform X2 [K20181]
* car (101743102): vacuolar protein sorting-associated protein 33A [K20182]
* Rab14 (101742404): ras-related protein Rab-14 [K07881]
* Vps39 (101738047): vam6/Vps39-like protein [K20183]
* lt (101737708): vacuolar protein sorting-associated protein 41 homolog [K20184]
* Rab7 (732902): Rab7 [K07897; EC 3.6.5.2]
* arg (692793): arginase [K01476; EC 3.5.3.1]
* 732996: ornithine decarboxylase [K01581; EC 4.1.1.17]
* whd (101737109): carnitine O-palmitoyltransferase 1, liver isoform isoform X1 [K08765; EC 2.3.1.21]
* 100134921: ubiquinol-cytochrome c reductase [K00411; EC 7.1.1.8]
* 101736488: cytochrome b-c1 complex subunit Rieske, mitochondrial [K00411; EC 7.1.1.8]
* exd (692478): homeobox protein extradenticle [K09355]
* 101737242: lipase 3 [K01052; EC 3.1.1.13]
* 105841519: lipase 1-like [K01052; EC 3.1.1.13]
* 101737372: lipase 3 [K01052; EC 3.1.1.13]
* 101739546: lipase 1 [K01052; EC 3.1.1.13]
* 101739402: lipase 3-like precursor [K01052; EC 3.1.1.13]
* 693022: egg-specific protein precursor [K01052; EC 3.1.1.13]
* 101737859: lipase 1 [K01052; EC 3.1.1.13]
* 101737626: lipase 1 [K01052; EC 3.1.1.13]
* 119629039: lipase 3-like [K01052; EC 3.1.1.13]
* 119630212: gastric triacylglycerol lipase-like [K01052; EC 3.1.1.13]
* 101737816: phospholipase A2 group XV [K06129; EC 3.1.1.5]
* 100526764: solute carrier family 2, facilitated glucose transporter member 1 isoform X1 [K07299]
* 101741199: glucose transporter type 1 isoform X1 [K07299]
* 101741718: glucose transporter type 1 [K07299]
* 101742128: glucose transporter type 1 isoform X2 [K07299]
* csw (101737822): tyrosine-protein phosphatase non-receptor type 11 [K07293; EC 3.1.3.48]
* 101736863: tyrosine-protein phosphatase corkscrew [K07293; EC 3.1.3.48]
